Dimethylallyl diphosphate biosynthesis in Actinomadura macrotermitis

Class: Isoprenoid biosynthesis. Proteins placed by automatic annotation (unreviewed entries).

Sub-pathway: dimethylallyl diphosphate from (2E)-4-hydroxy-3-methylbutenyl diphosphate
Step 1 of 1: 4-hydroxy-3-methylbut-2-enyl diphosphate reductase (EC 1.17.7.4). Genes: ispH2_1 (ACRB68_19410, A0A7K0BRR6), ispH2_2 (ACRB68_26890, A0A7K0BTY2)
  dimethylallyl diphosphate + 2 oxidized [2Fe-2S]-[ferredoxin] + H2O = (2E)-4-hydroxy-3-methylbut-2-enyl diphosphate + 2 reduced [2Fe-2S]-[ferredoxin] + 2 H(+) [RHEA:24825]
  isopentenyl diphosphate + 2 oxidized [2Fe-2S]-[ferredoxin] + H2O = (2E)-4-hydroxy-3-methylbut-2-enyl diphosphate + 2 reduced [2Fe-2S]-[ferredoxin] + 2 H(+) [RHEA:24488]

Sub-pathway: dimethylallyl diphosphate from isopentenyl diphosphate
Step 1 of 1: isopentenyl-diphosphate Delta-isomerase (EC 5.3.3.2). Genes: idi (ACRB68_60740, A0A7K0C4C7)
  isopentenyl diphosphate = dimethylallyl diphosphate [RHEA:23284]
